Organism: Fusarium pseudoanthophilum. Proteins placed by automatic annotation (unreviewed entries).

Sub-pathway: protoheme from protoporphyrin-IX
Step 1 of 1: protoporphyrin ferrochelatase (EC 4.98.1.1). Genes: FPANT_4896 (A0A8H5PD04)
  heme b + 2 H(+) = protoporphyrin IX + Fe(2+) [RHEA:22584]

Pathway: protoheme biosynthesis (porphyrin-containing compound metabolism) in Fusarium pseudoanthophilum.
